Gut microbiome atlas model msp_0141: Histidine metabolism
Organism: Blautia massiliensis (metagenomic species pangenome msp_0141)
12 reactions.
The model file names no subsystems; reactions are grouped by the subsystem or pathway that their identifiers have in BiGG, VMH, KEGG or MetaCyc, so a group may be only a fragment of its pathway.

1. 1-(5-Phospho-D-ribosyl)-ATP:pyrophosphate phosphoribosyl-transferase, EC 2.4.2.17
   ATP + PRPP => PPi + Phosphoribosyl-ATP  (cytosol)

2. Phosphoribosyl-ATP pyrophosphohydrolase, EC 3.6.1.31
   H2O + Phosphoribosyl-ATP => PPi + Phosphoribosyl-AMP  (cytosol)

3. 1-(5-phospho-D-ribosyl)-AMP 1,6-hydrolase, EC 3.5.4.19
   H2O + Phosphoribosyl-AMP <=> phosphoribosylformiminoaicar-phosphate  (cytosol)

4. N-(5'-Phospho-D-ribosylformimino)-5-amino-1-, EC 5.3.1.16
   phosphoribosylformiminoaicar-phosphate <=> phosphoribulosylformimino-AICAR-phosphate  (cytosol)

5. Imidazole-glycerol-3-phosphate synthase, EC 2.4.2.-, 4.1.3.-, 4.3.2.10
   L-Glutamine + phosphoribulosylformimino-AICAR-phosphate => L-Glutamate + H+ + D-erythro-imidazol-glycerol-phosphate + AICAR  (cytosol)

6. 5-Formiminotetrahydrofolate:L-glutamate N-formiminotransferase, EC 2.1.2.5
   L-Glutamate + 5-Formiminotetrahydrofolate <=> Tetrahydrofolate + N-Formimino-L-glutamate  (cytosol)

7. 5-Amino-2-oxopentanoate:2-oxoglutarate aminotransferase, EC 2.6.1.9
   2-Oxoglutarate + L-histidinol-phosphate <=> L-Glutamate + imidazole acetol-phosphate  (cytosol)

8. D-erythro-1-(Imidazol-4-yl)glycerol 3-phosphate hydro-lyase, EC 4.2.1.19
   D-erythro-imidazol-glycerol-phosphate => H2O + imidazole acetol-phosphate  (cytosol)

9. L-Histidine:beta-alanine ligase (AMP-forming), EC 6.3.2.11
   ATP + beta-Alanine + L-Histidine => PPi + AMP + Carnosine  (cytosol)

10. L-Histidinol-phosphate phosphohydrolase, EC 3.1.3.15
   H2O + L-histidinol-phosphate => Phosphate + H+ + L-Histidinol  (cytosol)

11. N(pai)-Methyl-L-histidine:beta-alanine ligase (AMP-forming), EC 3.4.13.20, 6.3.2.11
   ATP + beta-Alanine + 1-Methylhistidine => PPi + AMP + Anserine  (cytosol)

12. Imidazole acetaldehyde:NAD+ oxidoreductase, EC 1.2.1.3
   H2O + NAD + Imidazole acetaldehyde => NADH + 2 H+ + 4-Imidazoleacetate  (cytosol)